Glycine cleavage in Gemmatimonadaceae bacterium strain 138

Genome GCA_030623315.1 (Other_Bacteria); 5 of 5 orthologous groups present.

- GcvP1, Glycine cleavage system protein P (pyridoxal-binding), N-terminal domain (COG0403; EC 1.4.4.2): Strain138_000547 (WKW11306.1, 961 aa)
  N(6)-[(R)-lipoyl]-L-lysyl-[glycine-cleavage complex H protein] + glycine + H(+) = N(6)-[(R)-S(8)-aminomethyldihydrolipoyl]-L-lysyl-[glycine-cleavage complex H protein] + CO2
- GcvP2, Glycine cleavage system protein P (pyridoxal-binding), C-terminal domain (COG1003; EC 1.4.4.2): Strain138_000547 (WKW11306.1, 961 aa)
  N(6)-[(R)-lipoyl]-L-lysyl-[glycine-cleavage complex H protein] + glycine + H(+) = N(6)-[(R)-S(8)-aminomethyldihydrolipoyl]-L-lysyl-[glycine-cleavage complex H protein] + CO2
- GcvT, Glycine cleavage system protein T (aminomethyltransferase) (COG0404; EC 2.1.2.10): Strain138_002330 (WKW13016.1, 370 aa)
  N(6)-[(R)-S(8)-aminomethyldihydrolipoyl]-L-lysyl-[protein] + (6S)-5,6,7,8-tetrahydrofolate = N(6)-[(R)-dihydrolipoyl]-L-lysyl-[protein] + (6R)-5,10-methylene-5,6,7,8-tetrahydrofolate + NH4(+)
- GcvH, Glycine cleavage system protein H (lipoate-binding) (COG0509): Strain138_000548 (WKW11307.1, 128 aa)
- Lpd, Dihydrolipoyl dehydrogenase (COG1249; EC 1.8.1.4): Strain138_000252 (WKW11018.1, 469 aa), Strain138_000528 (WKW11287.1, 467 aa), Strain138_002155 (WKW12845.1, 498 aa), Strain138_002626 (WKW13309.1, 477 aa)
  N(6)-[(R)-dihydrolipoyl]-L-lysyl-[protein] + NAD(+) = N(6)-[(R)-lipoyl]-L-lysyl-[protein] + NADH + H(+)
